A KEGG organism pathway
Organism: Propioniciclava soli (Prokaryotes > Bacteria > Actinomycetota > Propioniciclava)
Derived from the reference map by orthology, which does not show that the pathway is active here.
Only part of this genome's gene assignments is listed here.

Reactions
  Acrylamide => Acrylic acid. Acrylic acid + Ammonia <=> Acrylamide + H2O (R05551, EC 3.5.1.4). Catalysed by amidase: PCC79_04285, PCC79_05975.
  2-Phenylacetamide => Phenylacetic acid. 2-Phenylacetamide + H2O <=> Phenylacetic acid + Ammonia (R02540, EC 3.5.1.4). Catalysed by amidase: PCC79_04285, PCC79_05975.

Name of this pathway: Styrene degradation - Propioniciclava soli
KEGG pathway psoi00643
Class: Metabolism > Xenobiotics biodegradation and metabolism
